Organism: Rubrivivax gelatinosus IL144, genome GCF_000284255.1 (Betaproteobacteria); 7 of 8 orthologous groups of one pathway present.

- PlsC, 1-acyl-sn-glycerol-3-phosphate acyltransferase (COG0204; EC 2.3.1.51): RGE_RS04990 (WP_014427232.1, 207 aa), RGE_RS05845 (WP_043783852.1, 196 aa), RGE_RS17615 (WP_014429807.1, 295 aa), RGE_RS20460 (WP_310732398.1, 242 aa), RGE_RS21280 (WP_014430548.1, 265 aa)
- CdsA, CDP-diglyceride synthetase (COG0575; EC 2.7.7.41): RGE_RS13290 (WP_014428935.1, 278 aa)
- Cls, Phosphatidylserine/phosphatidylglycerophosphate/cardiolipin synthase (COG1502; EC 2.7.8.8): RGE_RS01845 (WP_014426598.1, 414 aa), RGE_RS05385 (WP_014427311.1, 425 aa), RGE_RS12225 (WP_014428714.1, 359 aa), RGE_RS13925 (WP_014429057.1, 480 aa)
- Psd, Phosphatidylserine decarboxylase (COG0688; EC 4.1.1.65): RGE_RS19960 (WP_014430272.1, 283 aa)
- PgsA, Phosphatidylglycerophosphate synthase (COG0558; EC 2.7.8.5): RGE_RS07985 (WP_014427832.1, 187 aa)
- PgpA, Phosphatidylglycerophosphatase A (COG1267; EC 3.1.3.27): RGE_RS22095 (WP_014430705.1, 173 aa)
- PgpB, Membrane-associated phospholipid phosphatase (COG0671; EC 3.1.3.27): RGE_RS12140 (WP_014428697.1, 178 aa)
Not found in this genome: PlsB (COG2937)

Pathway or system: Phospholipid biosynthesis.
